A KEGG organism pathway
Organism: Citrobacter rodentium (Prokaryotes > Bacteria > Enterobacteria > Citrobacter)
Genes are placed on KEGG's reference pathway by orthology. The organism may not use every step.

Reaction sequence 1:
1. Acetyl-CoA + Oxaloacetate <=> Citrate. Citrate + CoA <=> Acetyl-CoA + H2O + Oxaloacetate (R00351, EC 2.3.3.1, 2.3.3.5). Catalysed by citrate synthase: gltA (ROD_07181); 2-methylcitrate synthase: prpC (ROD_03951).
2. Citrate <=> Isocitrate. Citrate <=> cis-Aconitate + H2O (R01325, EC 4.2.1.3). Catalysed by aconitate hydratase: acnA (ROD_17241); aconitate hydratase 2 / 2-methylisocitrate dehydratase: acnB (ROD_01251); aconitate hydratase A / 2-methylisocitrate dehydratase: ROD_12451, acnA (ROD_17241). Then: Isocitrate <=> cis-Aconitate + H2O (R01900, EC 4.2.1.3). Catalysed by aconitate hydratase: acnA; aconitate hydratase 2 / 2-methylisocitrate dehydratase: acnB; aconitate hydratase A / 2-methylisocitrate dehydratase: ROD_12451, acnA. Alternatively: Citrate <=> Isocitrate (R01324, EC 4.2.1.3). Catalysed by aconitate hydratase: acnA; aconitate hydratase 2 / 2-methylisocitrate dehydratase: acnB; aconitate hydratase A / 2-methylisocitrate dehydratase: ROD_12451, acnA.
3. Isocitrate => 2-Oxoglutarate. Isocitrate + NADP+ <=> Oxalosuccinate + NADPH + H+ (R01899, EC 1.1.1.42). Catalysed by isocitrate dehydrogenase: icd (ROD_12261). Then: Oxalosuccinate <=> 2-Oxoglutarate + CO2 (R00268, EC 1.1.1.42). Catalysed by isocitrate dehydrogenase: icd. Alternatively: Isocitrate + NADP+ <=> 2-Oxoglutarate + CO2 + NADPH + H+ (R00267, EC 1.1.1.42). Catalysed by isocitrate dehydrogenase: icd.
4. 2-Oxoglutarate + Enzyme N6-(lipoyl)lysine => [Dihydrolipoyllysine-residue succinyltransferase] S-succinyldihydrolipoyllysine. 2-Oxoglutarate + Thiamin diphosphate <=> 3-Carboxy-1-hydroxypropyl-ThPP + CO2 (R00621, EC 1.2.4.2). Catalysed by 2-oxoglutarate dehydrogenase E1 component: sucA (ROD_07231). Then: 3-Carboxy-1-hydroxypropyl-ThPP + Enzyme N6-(lipoyl)lysine <=> [Dihydrolipoyllysine-residue succinyltransferase] S-succinyldihydrolipoyllysine + Thiamin diphosphate (R03316, EC 1.2.4.2). Catalysed by 2-oxoglutarate dehydrogenase E1 component: sucA. Alternatively: 2-Oxoglutarate + Enzyme N6-(lipoyl)lysine <=> [Dihydrolipoyllysine-residue succinyltransferase] S-succinyldihydrolipoyllysine + CO2 (R01700, EC 1.2.4.2). Catalysed by 2-oxoglutarate dehydrogenase E1 component: sucA.
5. [Dihydrolipoyllysine-residue succinyltransferase] S-succinyldihydrolipoyllysine <=> Succinyl-CoA + Enzyme N6-(dihydrolipoyl)lysine. Succinyl-CoA + Enzyme N6-(dihydrolipoyl)lysine <=> CoA + [Dihydrolipoyllysine-residue succinyltransferase] S-succinyldihydrolipoyllysine (R02570, EC 2.3.1.61). Catalysed by 2-oxoglutarate dehydrogenase E2 component (dihydrolipoamide succinyltransferase): sucB (ROD_07241).
6. Enzyme N6-(dihydrolipoyl)lysine <=> Enzyme N6-(lipoyl)lysine. Enzyme N6-(dihydrolipoyl)lysine + NAD+ <=> Enzyme N6-(lipoyl)lysine + NADH + H+ (R07618, EC 1.8.1.4). Catalysed by dihydrolipoyl dehydrogenase: lpdA (ROD_01221).
7. Succinyl-CoA <=> Succinate. ATP + Succinate + CoA <=> ADP + Orthophosphate + Succinyl-CoA (R00405, EC 6.2.1.5). Catalysed by succinyl-CoA synthetase alpha subunit: sucD (ROD_07261); succinyl-CoA synthetase beta subunit: sucC (ROD_07251).
8. Succinate <=> Fumarate. Quinone + Succinate <=> Hydroquinone + Fumarate (R02164, EC 1.3.5.1). Catalysed by succinate dehydrogenase flavoprotein subunit: sdhA (ROD_07211); succinate dehydrogenase iron-sulfur subunit: sdhB (ROD_07221); succinate dehydrogenase cytochrome b subunit: sdhC (ROD_07191); succinate dehydrogenase membrane anchor subunit: sdhD (ROD_07201); succinate dehydrogenase flavoprotein subunit: frdA (ROD_32181); succinate dehydrogenase iron-sulfur subunit: frdB (ROD_32171); succinate dehydrogenase subunit C: frdC (ROD_32161); succinate dehydrogenase subunit D: frdD (ROD_32151).
9. Fumarate <=> (S)-Malate. (S)-Malate <=> Fumarate + H2O (R01082, EC 4.2.1.2). Catalysed by fumarate hydratase D: ROD_13791; fumarate hydratase, class I: fumA (ROD_14521), fumB (ROD_34851); fumarate hydratase, class II: fumC (ROD_14531).
10. (S)-Malate => Oxaloacetate. (S)-Malate + NAD+ <=> Oxaloacetate + NADH + H+ (R00342, EC 1.1.1.37). Catalysed by malate dehydrogenase: mdh (ROD_45871). Alternatively: (S)-Malate + Quinone <=> Oxaloacetate + Hydroquinone (R00361, EC 1.1.5.4). Catalysed by malate dehydrogenase (quinone): mqo (ROD_23411).

Reaction sequence 2:
1. Pyruvate + Thiamin diphosphate => 2-(alpha-Hydroxyethyl)thiamine diphosphate. Pyruvate + Thiamin diphosphate <=> 2-(alpha-Hydroxyethyl)thiamine diphosphate + CO2 (R00014, EC 1.2.4.1). Catalysed by pyruvate dehydrogenase E1 component: aceE (ROD_01201).
2. 2-(alpha-Hydroxyethyl)thiamine diphosphate + Enzyme N6-(lipoyl)lysine <=> [Dihydrolipoyllysine-residue acetyltransferase] S-acetyldihydrolipoyllysine + Thiamin diphosphate (R03270, EC 1.2.4.1). Catalysed by pyruvate dehydrogenase E1 component: aceE.
3. [Dihydrolipoyllysine-residue acetyltransferase] S-acetyldihydrolipoyllysine <=> Acetyl-CoA + Enzyme N6-(dihydrolipoyl)lysine. Acetyl-CoA + Enzyme N6-(dihydrolipoyl)lysine <=> CoA + [Dihydrolipoyllysine-residue acetyltransferase] S-acetyldihydrolipoyllysine (R02569, EC 2.3.1.12). Catalysed by pyruvate dehydrogenase E2 component (dihydrolipoyllysine-residue acetyltransferase): aceF (ROD_01211).
Alternative to steps 1-3: Pyruvate => Acetyl-CoA. Pyruvate + CoA + NAD+ <=> Acetyl-CoA + CO2 + NADH + H+ (R00209, EC 1.2.1.104). Catalysed by pyruvate dehydrogenase E1 component: aceE; dihydrolipoyl dehydrogenase: lpdA; pyruvate dehydrogenase E2 component (dihydrolipoyllysine-residue acetyltransferase): aceF. Alternatively: 2 Reduced ferredoxin + Acetyl-CoA + CO2 + 2 H+ <=> 2 Oxidized ferredoxin + Pyruvate + CoA (R01196, EC 1.2.7.1). Catalysed by pyruvate-ferredoxin/flavodoxin oxidoreductase: ROD_16441. Alternatively: Pyruvate + CoA + Oxidized flavodoxin <=> Acetyl-CoA + CO2 + Reduced flavodoxin (R10866, EC 1.2.8.1). Catalysed by pyruvate-ferredoxin/flavodoxin oxidoreductase: ROD_16441.
4. Enzyme N6-(dihydrolipoyl)lysine <=> Enzyme N6-(lipoyl)lysine. Reaction R07618 (lpdA), as in step 6 of reaction sequence 1.

Further reactions:
Oxaloacetate => Phosphoenolpyruvate. ATP + Oxaloacetate <=> ADP + Phosphoenolpyruvate + CO2 (R00341, EC 4.1.1.49). Catalysed by phosphoenolpyruvate carboxykinase (ATP): pckA (ROD_44211).

This pathway is Citrate cycle (TCA cycle) - Citrobacter rodentium.
KEGG pathway cro00020
Class: Metabolism > Carbohydrate metabolism

The citrate cycle (TCA cycle, Krebs cycle) is an important aerobic pathway for the final steps of the oxidation of carbohydrates and fatty acids. The cycle starts with acetyl-CoA, the activated form of acetate, derived from glycolysis and pyruvate oxidation for carbohydrates and from beta oxidation of fatty acids. The two-carbon acetyl group in acetyl-CoA is transferred to the four-carbon compound of oxaloacetate to form the six-carbon compound of citrate. In a series of reactions two carbons in citrate are oxidized to CO2 and the reaction pathway supplies NADH for use in the oxidative phosphorylation and other metabolic processes. The pathway also supplies important precursor metabolites including 2-oxoglutarate. At the end of the cycle the remaining four-carbon part is transformed back to oxaloacetate. According to the genome sequence data, many organisms seem to lack genes for the full cycle, but contain genes for specific segments.

Modules complete in this genome:
Citrate cycle, first carbon oxidation, oxaloacetate => 2-oxoglutarate (M00010)
Citrate cycle, second carbon oxidation, 2-oxoglutarate => oxaloacetate (M00011)
Gluconeogenesis, oxaloacetate => fructose-6P (M00003)
Citrate cycle (TCA cycle, Krebs cycle) (M00009)
Pyruvate oxidation, pyruvate => acetyl-CoA (M00307)
Methylcitrate cycle (M00982)
